Organism: Sequoiadendron giganteum
Source: MapMan bin assignment (PLAZA 5.0)

Genes assigned to this bin (4):
SEGI_28874, SEGI_39452, SEGI_00523, SEGI_41220

MapMan bin: RNA processing > pre-mRNA splicing > spliceosome-associated non-snRNP factor activities > splicing factor (SCL28/30/33)
Identifier: 16.2.6.2
Parent bin: RNA processing > pre-mRNA splicing > spliceosome-associated non-snRNP factor activities
